L-proline degradation into L-glutamate in Streptomyces cacaoi

Class: Amino-acid degradation. Proteins placed by automatic annotation (unreviewed entries).

Sub-pathway: L-glutamate from L-proline
Step 1 of 2: proline dehydrogenase (EC 1.5.5.2). Genes: SCA03_62320 (A0A4Y3R7R5)
  L-proline + a quinone = (S)-1-pyrroline-5-carboxylate + a quinol + H(+) [RHEA:23784]
Step 2 of 2: L-glutamate gamma-semialdehyde dehydrogenase (EC 1.2.1.88). Genes: putA (SCA03_62310, A0A4Y3RD66)
  L-glutamate 5-semialdehyde + NAD(+) + H2O = L-glutamate + NADH + 2 H(+) [RHEA:30235]
